Path2Models BMID000000142840: C5-Branched dibasic acid metabolism
Organism: Puccinia graminis f. sp. tritici (strain CRL 75-36-700-3 / race SCCL)
2 reactions and 2 genes.
The model assigns no subsystems; reactions are grouped by the KEGG pathway of their KEGG reaction, so a group may be only a fragment of its pathway. Arrows are two-way because the pipeline did not curate directions.

1. pyruvate:pyruvate acetaldehydetransferase (decarboxylating), EC 2.2.1.6, 4.1.3.18
   H(+) + 2 pyruvate <=> CO(2) + 2-acetyllactate  (intracellular)
   Genes: PGTG_04994

2. (2R,3S)-3-methylmalate:NAD+ oxidoreductase, EC 1.1.1.85, 1.1.1.n5
   NADH(2-) + CO(2) + 2-oxobutanoate <=> D-erythro-3-methylmalate(2-) + NAD(+)  (intracellular)
   Genes: PGTG_02188